Protein biosynthesis > ribosome biogenesis > large ribosomal subunit (LSU) > LSU proteome > component RPL12
Medicago truncatula, MapMan bin assignment (PLAZA 5.0)

Identifier: 17.1.2.1.12
Parent bin: Protein biosynthesis > ribosome biogenesis > large ribosomal subunit (LSU) > LSU proteome

Genes assigned to this bin (3):
- Medtr1g064500
- Medtr2g094300
- Medtr4g059400
